Phenylalanine metabolism - Anoxybacterium hadale
KEGG pathway ahad00360
Organism: Anoxybacterium hadale (Prokaryotes > Bacteria > Clostridia > Anoxybacterium)
Genes are placed on KEGG's reference pathway by orthology. The organism may not use every step.
Only part of this genome's gene assignments is listed here.
Class: Metabolism > Amino acid metabolism

[Reactions]
* Phenylacetic acid => Phenylacetyl-CoA. ATP + Phenylacetic acid + CoA <=> AMP + Diphosphate + Phenylacetyl-CoA (R02539, EC 6.2.1.30). Catalysed by phenylacetate-CoA ligase: FRZ06_11560.
* Phenylpyruvate <=> L-Phenylalanine. L-Phenylalanine + 2-Oxoglutarate <=> Phenylpyruvate + L-Glutamate (R00694, EC 2.6.1.9). Catalysed by histidinol-phosphate aminotransferase: hisC (FRZ06_19280).
* Phenethylamine <=> Phenylacetaldehyde. Phenethylamine + Oxygen + H2O <=> Phenylacetaldehyde + Ammonia + Hydrogen peroxide (R02613, EC 1.4.3.4). Catalysed by monoamine oxidase: FRZ06_12220.
